L-serine biosynthesis in Ancylostoma caninum

Class: Amino-acid biosynthesis. Proteins placed by automatic annotation (unreviewed entries).

Sub-pathway: L-serine from 3-phospho-D-glycerate
Step 2 of 3: phosphoserine transaminase (EC 2.6.1.52). Genes: ANCCAN_19090 (A0A368FVR0)
  O-phospho-L-serine + 2-oxoglutarate = 3-phosphooxypyruvate + L-glutamate [RHEA:14329]
  4-(phosphooxy)-L-threonine + 2-oxoglutarate = (R)-3-hydroxy-2-oxo-4-phosphooxybutanoate + L-glutamate [RHEA:16573]
